Cellular respiration > oxidative phosphorylation > NADH dehydrogenase complex > non-core modules > beta subcomplex > component NDUFB4
Carpinus fangiana, MapMan bin assignment (PLAZA 5.0)

Identifier: 2.4.1.4.2.4
Parent bin: Cellular respiration > oxidative phosphorylation > NADH dehydrogenase complex > non-core modules > beta subcomplex

Genes assigned to this bin (1):
- Cfa020734
